A KEGG organism pathway
Organism: Streptomyces halobius (Prokaryotes > Bacteria > Actinomycetota > Streptomyces)
Derived from the reference map by orthology, which does not show that the pathway is active here.

Reactions
  L-Tryptophan => L-Formylkynurenine. L-Tryptophan + Oxygen <=> L-Formylkynurenine (R00678, EC 1.13.11.11). Catalysed by tryptophan 2,3-dioxygenase: K9S39_23905.
  3-Hydroxy-L-kynurenine => 3-Hydroxyanthranilate. 3-Hydroxy-L-kynurenine + H2O <=> 3-Hydroxyanthranilate + L-Alanine (R02668, EC 3.7.1.3). Catalysed by kynureninase: kynU (K9S39_23910).
  5-Hydroxy-L-tryptophan => Serotonin. 5-Hydroxy-L-tryptophan <=> Serotonin + CO2 (R02701, EC 4.1.1.28). Catalysed by aromatic-L-amino-acid/L-tryptophan decarboxylase: K9S39_39685.
  L-Tryptophan => Tryptamine. L-Tryptophan <=> Tryptamine + CO2 (R00685, EC 4.1.1.105, 4.1.1.28). Catalysed by aromatic-L-amino-acid/L-tryptophan decarboxylase: K9S39_39685.
  3-Hydroxyanthranilate => Cinnavalininate. 2 3-Hydroxyanthranilate + 4 Oxygen <=> Cinnavalininate + 2 Superoxide + 2 Hydrogen peroxide + 2 H+ (R02670, EC 1.11.1.21, 1.11.1.6). Catalysed by catalase: K9S39_11590, K9S39_16375, K9S39_17110; catalase-peroxidase: katG (K9S39_41265).
  Indole-3-acetaldehyde => Indole-3-acetate. Indole-3-acetaldehyde + NAD+ + H2O <=> Indole-3-acetate + NADH + H+ (R02678, EC 1.2.1.3). Catalysed by aldehyde dehydrogenase (NAD+): K9S39_20620, K9S39_31420, K9S39_34500, K9S39_37770, K9S39_17595.
  (Indol-3-yl)acetamide => Indole-3-acetate. (Indol-3-yl)acetamide + H2O <=> Indole-3-acetate + Ammonia (R03096, EC 3.5.1.4). Catalysed by amidase: K9S39_23550, K9S39_34535, K9S39_10945, K9S39_13385.
  L-Formylkynurenine => Formylanthranilate. L-Formylkynurenine + H2O <=> Formylanthranilate + L-Alanine (R03936, EC 3.7.1.3). Catalysed by kynureninase: kynU.
  L-Kynurenine => Anthranilate. L-Kynurenine + H2O <=> Anthranilate + L-Alanine (R00987, EC 3.7.1.3). Catalysed by kynureninase: kynU.
  2-Oxoadipate => Glutaryl-CoA. 2-Oxoadipate + CoA + NAD+ <=> Glutaryl-CoA + CO2 + NADH + H+ (R01933, EC 1.2.1.-). Catalysed by dihydrolipoyl dehydrogenase: lpdA (K9S39_32175), lpdA (K9S39_12305).
  Glutaryl-CoA => Crotonoyl-CoA. Glutaryl-CoA + Electron-transferring flavoprotein <=> Crotonoyl-CoA + Reduced electron-transferring flavoprotein + CO2 (R02488, EC 1.3.8.6). Catalysed by glutaryl-CoA dehydrogenase: K9S39_34295, K9S39_00235.
  Crotonoyl-CoA => (S)-3-Hydroxybutanoyl-CoA. (S)-3-Hydroxybutanoyl-CoA <=> Crotonoyl-CoA + H2O (R03026, EC 4.2.1.17). Catalysed by enoyl-CoA hydratase: K9S39_15235; 3-hydroxyacyl-CoA dehydrogenase / enoyl-CoA hydratase / 3-hydroxybutyryl-CoA epimerase: K9S39_08120.
  (S)-3-Hydroxybutanoyl-CoA => Acetoacetyl-CoA. (S)-3-Hydroxybutanoyl-CoA + NAD+ <=> Acetoacetyl-CoA + NADH + H+ (R01975, EC 1.1.1.35). Catalysed by 3-hydroxyacyl-CoA dehydrogenase / enoyl-CoA hydratase / 3-hydroxybutyryl-CoA epimerase: K9S39_08120.
  Acetoacetyl-CoA => Acetyl-CoA. 2 Acetyl-CoA <=> CoA + Acetoacetyl-CoA (R00238, EC 2.3.1.16, 2.3.1.9). Catalysed by acetyl-CoA C-acetyltransferase: K9S39_27175, K9S39_31380, K9S39_37340, K9S39_08125, K9S39_08230, K9S39_15480.
  5-Hydroxykynurenine => 5-Hydroxykynurenamine. 5-Hydroxykynurenamine + CO2 <=> 5-Hydroxykynurenine (R04909, EC 4.1.1.28). Catalysed by aromatic-L-amino-acid/L-tryptophan decarboxylase: K9S39_39685.
  5-Hydroxyindoleacetaldehyde => 5-Hydroxyindoleacetate. 5-Hydroxyindoleacetaldehyde + NAD+ + H2O <=> 5-Hydroxyindoleacetate + H+ + NADH (R04903, EC 1.2.1.3). Catalysed by aldehyde dehydrogenase (NAD+): K9S39_20620, K9S39_31420, K9S39_34500, K9S39_37770, K9S39_17595.
  Melatonin => 6-Hydroxymelatonin. Melatonin + [Reduced NADPH---hemoprotein reductase] + Oxygen <=> 6-Hydroxymelatonin + [Oxidized NADPH---hemoprotein reductase] + H2O (R03629, EC 1.14.14.1). Catalysed by cytochrome P450 / NADPH-cytochrome P450 reductase: K9S39_07385.

Compounds on the reference map, across all species
Acetyl-CoA; L-Tryptophan; Anthranilate; 2-Oxoadipate; L-Kynurenine; Indolepyruvate; Acetoacetyl-CoA; Tryptamine; Indole; Glutaryl-CoA; 3-Hydroxyanthranilate; Indole-3-acetaldehyde; 5-Hydroxy-L-tryptophan; Serotonin; Crotonoyl-CoA; Indole-3-acetate; Indole-3-ethanol; N-Acetylserotonin; 7,8-Dihydroxykynurenate; (S)-3-Hydroxybutanoyl-CoA; 7,8-Dihydro-7,8-dihydroxykynurenate; 4-(2-Aminophenyl)-2,4-dioxobutanoate; Melatonin; 4-Hydroxy-2-quinolinecarboxylic acid; 2-Aminophenol; 2-Aminophenoxazin-3-one; N-Acetylisatin; 2-Aminomuconate; N-Acetylindoxyl; Xanthurenic acid; (Indol-3-yl)acetamide; L-Formylkynurenine; 2,3-Dihydroxyindole; Indole-3-acetaldehyde oxime; 3-Indoleacetonitrile; 3-Hydroxy-L-kynurenine; (Indol-3-yl)glycolaldehyde; gamma-Oxalocrotonate; 2-Formylaminobenzaldehyde; Quinolinate; 2-Aminomuconate semialdehyde; 2-Amino-3-carboxymuconate semialdehyde; 5-Hydroxyindoleacetaldehyde; 5-Hydroxyindoleacetate; 3-Hydroxykynurenamine; 4,8-Dihydroxyquinoline; 5-Hydroxykynurenamine; 4,6-Dihydroxyquinoline; Cinnavalininate; 5-(3'-Carboxy-3'-oxopropenyl)-4,6-dihydroxypicolinate; Formyl-N-acetyl-5-methoxykynurenamine; 6-Hydroxymelatonin; 3-Methylindolepyruvate; 4-(2-Amino-3-hydroxyphenyl)-2,4-dioxobutanoate; 5-Hydroxyindolepyruvate; Formyl-5-hydroxykynurenamine; 5-Hydroxy-N-formylkynurenine; 5-Hydroxykynurenine; 4-(2-Amino-5-hydroxyphenyl)-2,4-dioxobutanoate; Formylanthranilate; 5-(2'-Formylethyl)-4,6-dihydroxypicolinate; 5-(2'-Carboxyethyl)-4,6-dihydroxypicolinate; 5-(3'-Carboxy-3'-oxopropyl)-4,6-dihydroxypicolinate; Indoxyl; 5-Methoxytryptamine; 5-Methoxyindoleacetate; 6-Hydroxykynurenate; 8-Methoxykynurenate; 3-Methoxyanthranilate; 5-Hydroxyindoleacetylglycine; 3-Methyldioxyindole; 2-Formaminobenzoylacetate; Glucobrassicin; N-Methylserotonin; N-Methyltryptamine; Skatole; Picolinic acid; Indolylmethylthiohydroximate; Indolylmethyl-desulfoglucosinolate; S-(Indolylmethylthiohydroximoyl)-L-cysteine; N-Hydroxyl-tryptamine; (R)-(Indol-3-yl)lactate; 2-Oxoindole-3-acetate

This pathway is Tryptophan metabolism - Streptomyces halobius.
KEGG pathway shau00380
Class: Metabolism > Amino acid metabolism

Related pathways
  Glycolysis / Gluconeogenesis; Benzoate degradation; Phenylalanine, tyrosine and tryptophan biosynthesis; Aminobenzoate degradation; Nicotinate and nicotinamide metabolism
